Folate biosynthesis - Treponema succinifaciens
KEGG pathway tsu00790
Organism: Treponema succinifaciens (Prokaryotes > Bacteria > Spirochaetota > Treponema)
Projected from a reference pathway through KEGG orthologs, so not all of it need apply to this organism.
Class: Metabolism > Metabolism of cofactors and vitamins

Tetrahydrofolate biosynthesis, GTP => THF (module M00126, partly present):
Step 1: GTP => Formamidopyrimidine nucleoside triphosphate. GTP + H2O <=> Formamidopyrimidine nucleoside triphosphate (R00428, EC 3.5.4.16). Catalysed by GTP cyclohydrolase IB: Tresu_1521.
Step 2: Formamidopyrimidine nucleoside triphosphate => 2,5-Diaminopyrimidine nucleoside triphosphate. Formamidopyrimidine nucleoside triphosphate + H2O <=> 2,5-Diaminopyrimidine nucleoside triphosphate + Formate (R05046, EC 3.5.4.16). Catalysed by GTP cyclohydrolase IB: Tresu_1521.
Step 3: 2,5-Diaminopyrimidine nucleoside triphosphate <=> 2,5-Diamino-6-(5'-triphosphoryl-3',4'-trihydroxy-2'-oxopentyl)-amino-4-oxopyrimidine (R05048, EC 3.5.4.16). Catalysed by GTP cyclohydrolase IB: Tresu_1521.
Step 4: 2,5-Diamino-6-(5'-triphosphoryl-3',4'-trihydroxy-2'-oxopentyl)-amino-4-oxopyrimidine => 7,8-Dihydroneopterin 3'-triphosphate. 7,8-Dihydroneopterin 3'-triphosphate + H2O <=> 2,5-Diamino-6-(5'-triphosphoryl-3',4'-trihydroxy-2'-oxopentyl)-amino-4-oxopyrimidine (R04639, EC 3.5.4.16). Catalysed by GTP cyclohydrolase IB: Tresu_1521.
Step 5: 7,8-Dihydroneopterin 3'-triphosphate => Dihydroneopterin phosphate. Reaction R04638. No gene is listed for this step.
Step 6: Dihydroneopterin phosphate => 7,8-Dihydroneopterin. Reaction R04621. No gene is listed for this step.
Step 7: 7,8-Dihydroneopterin => 6-(Hydroxymethyl)-7,8-dihydropterin. Reaction R03504. No gene is listed for this step.
Step 8: 6-(Hydroxymethyl)-7,8-dihydropterin => 6-Hydroxymethyl-7,8-dihydropterin diphosphate. ATP + 6-(Hydroxymethyl)-7,8-dihydropterin <=> AMP + 6-Hydroxymethyl-7,8-dihydropterin diphosphate (R03503, EC 2.7.6.3). Catalysed by 2-amino-4-hydroxy-6-hydroxymethyldihydropteridine diphosphokinase: Tresu_1810.
Step 9: From the product of step 7: 6-(Hydroxymethyl)-7,8-dihydropterin => Dihydropteroate. 6-(Hydroxymethyl)-7,8-dihydropterin + 4-Aminobenzoate <=> Dihydropteroate + H2O (R03066, EC 2.5.1.15). Catalysed by dihydropteroate synthase: Tresu_1151.
Step 10: From the product of step 8: 6-Hydroxymethyl-7,8-dihydropterin diphosphate => Dihydropteroate. 6-Hydroxymethyl-7,8-dihydropterin diphosphate + 4-Aminobenzoate <=> Diphosphate + Dihydropteroate (R03067, EC 2.5.1.15). Catalysed by dihydropteroate synthase: Tresu_1151.
Step 11: Dihydropteroate => Dihydrofolate. ATP + Dihydropteroate + L-Glutamate <=> ADP + Orthophosphate + Dihydrofolate (R02237, EC 6.3.2.12, 6.3.2.17). Catalysed by dihydrofolate synthase / folylpolyglutamate synthase: Tresu_1257.
Step 12: Dihydrofolate <=> Tetrahydrofolate. Tetrahydrofolate + NAD+ <=> Dihydrofolate + NADH + H+ (R00936, EC 1.5.1.3). Catalysed by dihydrofolate reductase: Tresu_0121. Alternatively: Tetrahydrofolate + NADP+ <=> Dihydrofolate + NADPH + H+ (R00939, EC 1.5.1.3). Catalysed by dihydrofolate reductase: Tresu_0121.

Further reactions:
- GTP => 2,5-Diamino-6-(5-phospho-D-ribosylamino)pyrimidin-4(3H)-one. GTP + 4 H2O <=> Formate + 2,5-Diamino-6-(5-phospho-D-ribosylamino)pyrimidin-4(3H)-one + 2 Orthophosphate (R00425, EC 3.5.4.25). Catalysed by 3,4-dihydroxy 2-butanone 4-phosphate synthase / GTP cyclohydrolase II: Tresu_1132.
- 7,8-Dihydroneopterin 3'-triphosphate => 6-Carboxy-5,6,7,8-tetrahydropterin. 7,8-Dihydroneopterin 3'-triphosphate + H2O <=> 6-Carboxy-5,6,7,8-tetrahydropterin + Acetaldehyde + Triphosphate (R09959, EC 4.1.2.50). Catalysed by 6-pyruvoyltetrahydropterin/6-carboxytetrahydropterin synthase: Tresu_0491.
- 7,8-Dihydroneopterin 3'-triphosphate => 6-Pyruvoyltetrahydropterin. 7,8-Dihydroneopterin 3'-triphosphate <=> 6-Pyruvoyltetrahydropterin + Triphosphate (R04286, EC 4.2.3.12). Catalysed by 6-pyruvoyltetrahydropterin/6-carboxytetrahydropterin synthase: Tresu_0491.
- Dihydrofolate <=> Folate. Dihydrofolate + NAD+ <=> Folate + NADH + H+ (R02235, EC 1.5.1.3). Catalysed by dihydrofolate reductase: Tresu_0121.
- Folate => Tetrahydrofolate. Tetrahydrofolate + 2 NAD+ <=> Folate + 2 NADH + 2 H+ (R00937, EC 1.5.1.3). Catalysed by dihydrofolate reductase: Tresu_0121.
- Tetrahydrofolate <=> THF-L-glutamate. ATP + Tetrahydrofolate + L-Glutamate <=> ADP + Orthophosphate + THF-L-glutamate (R00942, EC 6.3.2.17). Catalysed by dihydrofolate synthase / folylpolyglutamate synthase: Tresu_1257.
- Folate => Tetrahydrofolate. Tetrahydrofolate + 2 NADP+ <=> Folate + 2 NADPH + 2 H+ (R00940, EC 1.5.1.3). Catalysed by dihydrofolate reductase: Tresu_0121.
- Dihydrofolate <=> Folate. Dihydrofolate + NADP+ <=> Folate + NADPH + H+ (R02236, EC 1.5.1.3). Catalysed by dihydrofolate reductase: Tresu_0121.
- 7,8-Dihydrobiopterin => Tetrahydrobiopterin. Tetrahydrobiopterin + NADP+ <=> 7,8-Dihydrobiopterin + NADPH + H+ (R11765, EC 1.5.1.3). Catalysed by dihydrofolate reductase: Tresu_0121.
- THF-polyglutamate <=> THF-polyglutamate. ATP + THF-polyglutamate(n) + L-Glutamate <=> ADP + Orthophosphate + THF-polyglutamate(n+1) (R04241, EC 6.3.2.17). Catalysed by dihydrofolate synthase / folylpolyglutamate synthase: Tresu_1257.
